Organism: Psychrobacter piscatorii. Proteins placed by automatic annotation (unreviewed entries).

Sub-pathway: CMP-3-deoxy-D-manno-octulosonate from 3-deoxy-D-manno-octulosonate and CTP
Step 1 of 1: 3-deoxy-manno-octulosonate cytidylyltransferase (EC 2.7.7.38). Genes: kdsB (AS194_01660, A0A0T6DQU9)
  3-deoxy-alpha-D-manno-oct-2-ulosonate + CTP = CMP-3-deoxy-beta-D-manno-octulosonate + diphosphate [RHEA:23448]

Pathway: CMP-3-deoxy-D-manno-octulosonate biosynthesis (nucleotide-sugar biosynthesis) in Psychrobacter piscatorii.
